One subsystem of EMBL GEMs Rubritepida flocculans DSM 14296, a genome-scale metabolic model of Rubritepida flocculans DSM 14296: 20 reactions and 22 genes.
The model file names no subsystems; reactions are grouped by the subsystem or pathway that their identifiers have in BiGG, VMH, KEGG or MetaCyc, so a group may be only a fragment of its pathway.

- L-Aspartate + GTP + IMP → N6-(1,2-Dicarboxyethyl)-AMP + GDP + 2 H+ + Phosphate in the cytosol. Adenylosuccinate synthase (EC 6.3.4.4), encoded by WP_027284224.1.
- N6-(1,2-Dicarboxyethyl)-AMP ⇌ AMP + Fumarate in the cytosol. Adenylsuccinate lyase (EC 4.3.2.2), encoded by WP_027283605.1.
- (S)-2-[5-Amino-1-(5-phospho-D-ribosyl)imidazole-4-carboxamido]succinate ⇌ 5-Amino-1-(5-Phospho-D-ribosyl)imidazole-4-carboxamide + Fumarate in the cytosol. Adenylosuccinate lyase (EC 4.3.2.2), encoded by WP_027283605.1.
- 10-Formyltetrahydrofolate + 5-Amino-1-(5-Phospho-D-ribosyl)imidazole-4-carboxamide ⇌ 5-Formamido-1-(5-phospho-D-ribosyl)imidazole-4-carboxamide + 5,6,7,8-Tetrahydrofolate in the cytosol. Phosphoribosylaminoimidazolecarboxamide formyltransferase (EC 2.1.2.3), encoded by WP_027284473.1.
- H2O + IMP ⇌ 5-Formamido-1-(5-phospho-D-ribosyl)imidazole-4-carboxamide in the cytosol. IMP cyclohydrolase (EC 3.5.4.10), encoded by WP_027284473.1.
- 10-Formyltetrahydrofolate + N1-(5-Phospho-D-ribosyl)glycinamide ⇌ N2-Formyl-N1-(5-phospho-D-ribosyl)glycinamide + H+ + 5,6,7,8-Tetrahydrofolate in the cytosol. Phosphoribosylglycinamide formyltransferase (EC 2.1.2.2), encoded by WP_051213234.1 or WP_084602633.1.
- ATP + N2-Formyl-N1-(5-phospho-D-ribosyl)glycinamide + L-Glutamine + H2O → ADP + 2-(Formamido)-N1-(5-phospho-D-ribosyl)acetamidine + L-Glutamate + H+ + Phosphate in the cytosol. Phosphoribosylformylglycinamidine synthase (EC 6.3.5.3), encoded by WP_027283612.1 or WP_027284071.1.
- ATP + 2-(Formamido)-N1-(5-phospho-D-ribosyl)acetamidine → ADP + 5-amino-1-(5-phospho-D-ribosyl)imidazole + 2 H+ + Phosphate in the cytosol. Phosphoribosylaminoimidazole synthase (EC 6.3.3.1), encoded by WP_027285721.1.
- (S)-Dihydroorotate + Fumarate → Orotate + Succinate in the cytosol. Fumarate dependent DHORD (EC 1.3.98.1), no gene assigned.
- Orotidine 5'-phosphate + Diphosphate ⇌ Orotate + 5-Phospho-alpha-D-ribose 1-diphosphate in the cytosol. Orotate phosphoribosyltransferase (EC 2.4.2.10), encoded by WP_027284011.1.
- L-Glutamine + H2O + 5-Phospho-alpha-D-ribose 1-diphosphate → L-Glutamate + Diphosphate + 5-Phospho-beta-D-ribosylamine in the cytosol. Glutamine phosphoribosyldiphosphate amidotransferase (EC 2.4.2.14), encoded by WP_027283447.1 or WP_037299470.1.
- ATP + Glycine + 5-Phospho-beta-D-ribosylamine ⇌ ADP + N1-(5-Phospho-D-ribosyl)glycinamide + H+ + Phosphate in the cytosol. Phosphoribosylglycinamide synthase (EC 6.3.4.13), encoded by WP_027285721.1 or WP_037301781.1.
- L-Aspartate + Carbamoyl phosphate → N-Carbamoyl-L-aspartate + H+ + Phosphate in the cytosol. Aspartate carbamoyltransferase (EC 2.1.3.2), encoded by WP_027284175.1.
- (S)-Dihydroorotate + H2O ⇌ N-Carbamoyl-L-aspartate + H+ in the cytosol. Dihydroorotase (EC 3.5.2.3), encoded by WP_027284173.1 or WP_027284245.1 or WP_027285476.1.
- ATP + L-Glutamine + H2O + UTP → ADP + CTP + L-Glutamate + 2 H+ + Phosphate in the cytosol. CTP synthase (glutamine) (EC 6.3.4.2), encoded by WP_027283989.1.
- H2O + IMP + Nicotinamide adenine dinucleotide → H+ + Nicotinamide adenine dinucleotide - reduced + Xanthosine 5'-phosphate in the cytosol. IMP dehydrogenase (EC 1.1.1.205), encoded by WP_027284693.1 or WP_051212570.1.
- ATP + Ammonium + Xanthosine 5'-phosphate → AMP + GMP + 2 H+ + Diphosphate in the cytosol. GMP synthase (EC 6.3.5.2), encoded by WP_051212750.1.
- ATP + L-Glutamine + H2O + Xanthosine 5'-phosphate → AMP + L-Glutamate + GMP + 2 H+ + Diphosphate in the cytosol. GMP synthase (EC 6.3.5.2), encoded by WP_051212750.1.
- H+ + Orotidine 5'-phosphate → CO2 + UMP in the cytosol. Orotidine-5'-phosphate decarboxylase (EC 4.1.1.23), encoded by WP_027285501.1.
- 5-amino-1-(5-phospho-D-ribosyl)imidazole-4-carboxylate + L-Aspartate + ATP → (S)-2-[5-Amino-1-(5-phospho-D-ribosyl)imidazole-4-carboxamido]succinate + ADP + H+ + Phosphate in the cytosol. Phosphoribosylaminoimidazolesuccinocarboxamide synthase (EC 6.3.2.6), encoded by WP_027283607.1.

Subsystem: Purine and Pyrimidine Biosynthesis